XMP biosynthesis via salvage pathway in Deinococcus hopiensis KR-140

Class: Purine metabolism. Proteins placed by automatic annotation (unreviewed entries).

Sub-pathway: XMP from xanthine
Step 1 of 1: xanthine phosphoribosyltransferase (EC 2.4.2.22). Genes: xpt (SAMN00790413_02389, A0A1W1VNB9)
  XMP + diphosphate = xanthine + 5-phospho-alpha-D-ribose 1-diphosphate [RHEA:10800]
